# Kalax.0062s0002 targets

Organism: Kalanchoe marnieriana
Source: PlantRegMap
Method: promoter scan with the factor's binding motif, no further support

Genes with the motif in their promoter (640):
Kalax.0001s0010, Kalax.0001s0058, Kalax.0001s0221, Kalax.0002s0016, Kalax.0002s0060, Kalax.0002s0071, Kalax.0002s0196, Kalax.0002s0240, Kalax.0003s0019, Kalax.0003s0041, Kalax.0003s0069, Kalax.0003s0074, Kalax.0004s0042, Kalax.0004s0152, Kalax.0004s0284, Kalax.0005s0128, Kalax.0005s0153, Kalax.0005s0209, Kalax.0005s0298, Kalax.0006s0032, Kalax.0006s0036, Kalax.0006s0053, Kalax.0006s0167, Kalax.0008s0010, Kalax.0008s0089,
Kalax.0008s0092, Kalax.0008s0149, Kalax.0008s0179, Kalax.0008s0182, Kalax.0009s0059, Kalax.0009s0123, Kalax.0009s0262, Kalax.0009s0263, Kalax.0009s0285, Kalax.0011s0098, Kalax.0011s0157, Kalax.0011s0205, Kalax.0012s0248, Kalax.0012s0257, Kalax.0013s0009, Kalax.0013s0016, Kalax.0013s0039, Kalax.0014s0030, Kalax.0014s0037, Kalax.0014s0190, Kalax.0015s0063, Kalax.0015s0101, Kalax.0016s0083, Kalax.0017s0003, Kalax.0017s0011,
Kalax.0018s0114, Kalax.0020s0093, Kalax.0020s0110, Kalax.0020s0138, Kalax.0020s0143, Kalax.0020s0155, Kalax.0020s0173, Kalax.0021s0010, Kalax.0021s0026, Kalax.0021s0036, Kalax.0021s0042, Kalax.0021s0098, Kalax.0023s0014, Kalax.0023s0015, Kalax.0023s0038, Kalax.0023s0086, Kalax.0024s0079, Kalax.0024s0181, Kalax.0025s0046, Kalax.0025s0061, Kalax.0025s0067, Kalax.0026s0001, Kalax.0026s0093, Kalax.0027s0161, Kalax.0029s0012,
Kalax.0029s0056, Kalax.0029s0058, Kalax.0029s0115, Kalax.0030s0057, Kalax.0030s0068, Kalax.0030s0076, Kalax.0030s0111, Kalax.0031s0035, Kalax.0031s0056, Kalax.0031s0062, Kalax.0031s0096, Kalax.0031s0143, Kalax.0032s0165, Kalax.0033s0007, Kalax.0034s0004, Kalax.0034s0042, Kalax.0034s0045, Kalax.0034s0061, Kalax.0034s0062, Kalax.0034s0066, Kalax.0034s0121, Kalax.0035s0106, Kalax.0036s0041, Kalax.0037s0084, Kalax.0037s0086,
Kalax.0037s0130, Kalax.0038s0156, Kalax.0039s0025, Kalax.0039s0122, Kalax.0040s0009, Kalax.0041s0020, Kalax.0041s0056, Kalax.0042s0045, Kalax.0042s0089, Kalax.0044s0038, Kalax.0044s0142, Kalax.0045s0075, Kalax.0045s0115, Kalax.0046s0035, Kalax.0046s0042, Kalax.0047s0076, Kalax.0047s0077, Kalax.0048s0024, Kalax.0048s0119, Kalax.0048s0120, Kalax.0049s0093, Kalax.0049s0115, Kalax.0050s0052, Kalax.0051s0016, Kalax.0051s0062,
Kalax.0052s0021, Kalax.0052s0050, Kalax.0052s0069, Kalax.0053s0005, Kalax.0053s0012, Kalax.0053s0038, Kalax.0054s0051, Kalax.0054s0096, Kalax.0054s0114, Kalax.0054s0123, Kalax.0055s0004, Kalax.0055s0075, Kalax.0055s0082, Kalax.0056s0094, Kalax.0056s0106, Kalax.0057s0118, Kalax.0058s0067, Kalax.0059s0020, Kalax.0059s0024, Kalax.0059s0087, Kalax.0060s0085, Kalax.0062s0069, Kalax.0063s0058, Kalax.0064s0008, Kalax.0064s0102,
Kalax.0065s0013, Kalax.0065s0066, Kalax.0065s0100, Kalax.0066s0051, Kalax.0068s0006, Kalax.0070s0082, Kalax.0073s0016, Kalax.0073s0049, Kalax.0075s0068, Kalax.0076s0053, Kalax.0077s0012, Kalax.0077s0051, Kalax.0078s0022, Kalax.0078s0071, Kalax.0080s0006, Kalax.0081s0004, Kalax.0081s0005, Kalax.0081s0046, Kalax.0082s0015, Kalax.0082s0034, Kalax.0082s0062, Kalax.0082s0100, Kalax.0084s0003, Kalax.0084s0079, Kalax.0086s0014,
Kalax.0086s0088, Kalax.0087s0030, Kalax.0088s0056, Kalax.0090s0053, Kalax.0090s0067, Kalax.0091s0050, Kalax.0093s0054, Kalax.0095s0049, Kalax.0096s0058, Kalax.0096s0060, Kalax.0097s0058, Kalax.0097s0059, Kalax.0098s0057, Kalax.0099s0008, Kalax.0099s0077, Kalax.0100s0001, Kalax.0100s0002, Kalax.0101s0006, Kalax.0102s0061, Kalax.0103s0048, Kalax.0103s0051, Kalax.0103s0060, Kalax.0104s0025, Kalax.0106s0045, Kalax.0107s0009,
Kalax.0107s0053, Kalax.0108s0034, Kalax.0109s0086, Kalax.0110s0032, Kalax.0111s0004, Kalax.0112s0023, Kalax.0112s0095, Kalax.0114s0029, Kalax.0114s0087, Kalax.0115s0085, Kalax.0115s0102, Kalax.0117s0015, Kalax.0117s0081, Kalax.0118s0011, Kalax.0119s0025, Kalax.0120s0014, Kalax.0120s0027, Kalax.0121s0002, Kalax.0122s0051, Kalax.0124s0024, Kalax.0125s0011, Kalax.0125s0017, Kalax.0125s0042, Kalax.0130s0052, Kalax.0131s0056,
Kalax.0132s0002, Kalax.0132s0038, Kalax.0134s0050, Kalax.0137s0010, Kalax.0138s0047, Kalax.0141s0056, Kalax.0142s0043, Kalax.0142s0047, Kalax.0143s0008, Kalax.0145s0003, Kalax.0146s0011, Kalax.0146s0029, Kalax.0147s0006, Kalax.0147s0012, Kalax.0147s0037, Kalax.0149s0025, Kalax.0149s0054, Kalax.0150s0031, Kalax.0150s0071, Kalax.0151s0024, Kalax.0151s0030, Kalax.0151s0052, Kalax.0153s0035, Kalax.0153s0058, Kalax.0154s0058,
Kalax.0155s0055, Kalax.0160s0022, Kalax.0162s0078, Kalax.0163s0055, Kalax.0165s0038, Kalax.0166s0020, Kalax.0167s0025, Kalax.0167s0071, Kalax.0168s0039, Kalax.0168s0057, Kalax.0169s0019, Kalax.0169s0038, Kalax.0170s0069, Kalax.0171s0004, Kalax.0171s0032, Kalax.0172s0062, Kalax.0173s0027, Kalax.0174s0028, Kalax.0175s0004, Kalax.0176s0007, Kalax.0176s0019, Kalax.0176s0045, Kalax.0177s0063, Kalax.0177s0085, Kalax.0178s0086,
Kalax.0179s0031, Kalax.0179s0064, Kalax.0179s0066, Kalax.0182s0046, Kalax.0186s0007, Kalax.0187s0003, Kalax.0187s0022, Kalax.0187s0050, Kalax.0191s0019, Kalax.0193s0029, Kalax.0194s0012, Kalax.0194s0021, Kalax.0195s0002, Kalax.0198s0042, Kalax.0201s0022, Kalax.0201s0027, Kalax.0201s0028, Kalax.0202s0005, Kalax.0202s0008, Kalax.0202s0018, Kalax.0202s0038, Kalax.0202s0052, Kalax.0204s0034, Kalax.0204s0053, Kalax.0205s0036,
Kalax.0205s0060, Kalax.0205s0063, Kalax.0207s0024, Kalax.0209s0007, Kalax.0209s0028, Kalax.0209s0047, Kalax.0210s0076, Kalax.0211s0008, Kalax.0215s0031, Kalax.0215s0040, Kalax.0217s0047, Kalax.0219s0028, Kalax.0220s0055, Kalax.0224s0006, Kalax.0224s0055, Kalax.0225s0028, Kalax.0225s0038, Kalax.0225s0048, Kalax.0225s0071, Kalax.0226s0030, Kalax.0226s0031, Kalax.0229s0048, Kalax.0230s0036, Kalax.0231s0006, Kalax.0231s0008,
Kalax.0231s0027, Kalax.0234s0017, Kalax.0235s0035, Kalax.0236s0019, Kalax.0236s0036, Kalax.0236s0063, Kalax.0238s0023, Kalax.0238s0024, Kalax.0238s0038, Kalax.0241s0002, Kalax.0241s0027, Kalax.0241s0038, Kalax.0242s0016, Kalax.0243s0002, Kalax.0243s0011, Kalax.0243s0016, Kalax.0243s0047, Kalax.0244s0005, Kalax.0244s0025, Kalax.0245s0023, Kalax.0249s0046, Kalax.0249s0048, Kalax.0251s0030, Kalax.0253s0042, Kalax.0254s0044,
Kalax.0255s0023, Kalax.0256s0008, Kalax.0256s0032, Kalax.0256s0046, Kalax.0257s0028, Kalax.0261s0012, Kalax.0265s0030, Kalax.0267s0065, Kalax.0268s0024, Kalax.0269s0029, Kalax.0270s0029, Kalax.0272s0005, Kalax.0275s0014, Kalax.0277s0020, Kalax.0277s0057, Kalax.0278s0051, Kalax.0279s0013, Kalax.0279s0035, Kalax.0280s0016, Kalax.0283s0028, Kalax.0283s0055, Kalax.0285s0006, Kalax.0286s0043, Kalax.0288s0016, Kalax.0290s0009,
Kalax.0294s0031, Kalax.0296s0009, Kalax.0298s0003, Kalax.0298s0020, Kalax.0300s0022, Kalax.0301s0036, Kalax.0302s0053, Kalax.0304s0015, Kalax.0307s0012, Kalax.0309s0030, Kalax.0309s0040, Kalax.0311s0053, Kalax.0312s0009, Kalax.0315s0014, Kalax.0315s0021, Kalax.0316s0015, Kalax.0316s0034, Kalax.0316s0038, Kalax.0317s0017, Kalax.0319s0043, Kalax.0322s0025, Kalax.0323s0012, Kalax.0324s0026, Kalax.0329s0027, Kalax.0329s0056,
Kalax.0333s0030, Kalax.0333s0063, Kalax.0334s0006, Kalax.0334s0008, Kalax.0335s0010, Kalax.0340s0021, Kalax.0342s0006, Kalax.0344s0018, Kalax.0345s0013, Kalax.0345s0037, Kalax.0347s0008, Kalax.0347s0009, Kalax.0347s0033, Kalax.0347s0040, Kalax.0349s0012, Kalax.0351s0044, Kalax.0352s0007, Kalax.0352s0031, Kalax.0356s0016, Kalax.0362s0037, Kalax.0370s0026, Kalax.0371s0036, Kalax.0374s0002, Kalax.0375s0033, Kalax.0377s0001,
Kalax.0377s0003, Kalax.0377s0043, Kalax.0380s0038, Kalax.0384s0002, Kalax.0385s0003, Kalax.0386s0028, Kalax.0388s0015, Kalax.0389s0009, Kalax.0389s0010, Kalax.0394s0035, Kalax.0403s0002, Kalax.0403s0011, Kalax.0404s0001, Kalax.0404s0003, Kalax.0404s0020, Kalax.0405s0022, Kalax.0410s0023, Kalax.0411s0034, Kalax.0413s0012, Kalax.0415s0026, Kalax.0415s0033, Kalax.0418s0005, Kalax.0419s0030, Kalax.0420s0022, Kalax.0420s0038,
Kalax.0421s0034, Kalax.0422s0016, Kalax.0424s0001, Kalax.0425s0004, Kalax.0425s0029, Kalax.0426s0035, Kalax.0428s0002, Kalax.0429s0019, Kalax.0430s0014, Kalax.0431s0026, Kalax.0441s0033, Kalax.0441s0046, Kalax.0445s0014, Kalax.0449s0011, Kalax.0452s0015, Kalax.0452s0019, Kalax.0460s0016, Kalax.0461s0031, Kalax.0465s0009, Kalax.0467s0024, Kalax.0468s0007, Kalax.0468s0028, Kalax.0472s0001, Kalax.0474s0023, Kalax.0476s0005,
Kalax.0476s0006, Kalax.0476s0008, Kalax.0482s0010, Kalax.0483s0001, Kalax.0483s0015, Kalax.0485s0020, Kalax.0487s0013, Kalax.0488s0009, Kalax.0489s0011, Kalax.0496s0006, Kalax.0497s0005, Kalax.0497s0013, Kalax.0498s0021, Kalax.0504s0005, Kalax.0505s0017, Kalax.0506s0018, Kalax.0508s0016, Kalax.0509s0013, Kalax.0512s0023, Kalax.0512s0033, Kalax.0523s0014, Kalax.0536s0020, Kalax.0539s0024, Kalax.0553s0012, Kalax.0554s0012,
Kalax.0557s0016, Kalax.0561s0002, Kalax.0565s0016, Kalax.0566s0008, Kalax.0574s0009, Kalax.0574s0019, Kalax.0575s0015, Kalax.0580s0011, Kalax.0586s0006, Kalax.0591s0018, Kalax.0591s0025, Kalax.0591s0030, Kalax.0595s0010, Kalax.0601s0028, Kalax.0603s0026, Kalax.0604s0003, Kalax.0604s0004, Kalax.0617s0006, Kalax.0617s0020, Kalax.0619s0010, Kalax.0622s0030, Kalax.0627s0008, Kalax.0631s0007, Kalax.0631s0008, Kalax.0637s0005,
Kalax.0637s0014, Kalax.0643s0008, Kalax.0643s0013, Kalax.0644s0009, Kalax.0648s0009, Kalax.0649s0009, Kalax.0652s0018, Kalax.0660s0009, Kalax.0667s0008, Kalax.0667s0017, Kalax.0670s0005, Kalax.0671s0009, Kalax.0672s0012, Kalax.0677s0003, Kalax.0678s0008, Kalax.0679s0012, Kalax.0681s0012, Kalax.0693s0012, Kalax.0715s0008, Kalax.0715s0011, Kalax.0715s0014, Kalax.0716s0007, Kalax.0717s0008, Kalax.0721s0013, Kalax.0730s0015,
Kalax.0737s0011, Kalax.0745s0013, Kalax.0747s0017, Kalax.0753s0002, Kalax.0754s0005, Kalax.0756s0013, Kalax.0773s0031, Kalax.0773s0033, Kalax.0776s0012, Kalax.0789s0014, Kalax.0798s0001, Kalax.0798s0006, Kalax.0798s0008, Kalax.0800s0005, Kalax.0800s0011, Kalax.0804s0016, Kalax.0808s0001, Kalax.0812s0004, Kalax.0830s0004, Kalax.0836s0002, Kalax.0837s0005, Kalax.0838s0001, Kalax.0853s0007, Kalax.0854s0003, Kalax.0857s0010,
Kalax.0858s0002, Kalax.0878s0005, Kalax.0885s0005, Kalax.0915s0003, Kalax.0919s0006, Kalax.0920s0006, Kalax.0925s0014, Kalax.0932s0006, Kalax.0933s0002, Kalax.0933s0012, Kalax.0938s0008, Kalax.0938s0009, Kalax.0943s0017, Kalax.0949s0012, Kalax.0957s0001, Kalax.0977s0003, Kalax.0983s0002, Kalax.0983s0010, Kalax.0990s0009, Kalax.0998s0013, Kalax.1024s0005, Kalax.1035s0009, Kalax.1062s0006, Kalax.1082s0002, Kalax.1082s0003,
Kalax.1082s0004, Kalax.1091s0009, Kalax.1096s0012, Kalax.1107s0006, Kalax.1111s0007, Kalax.1129s0009, Kalax.1133s0007, Kalax.1151s0004, Kalax.1152s0002, Kalax.1155s0003, Kalax.1167s0003, Kalax.1183s0012, Kalax.1184s0005, Kalax.1200s0002, Kalax.1219s0004, Kalax.1229s0001, Kalax.1246s0004, Kalax.1259s0001, Kalax.1289s0003, Kalax.1292s0002, Kalax.1313s0002, Kalax.1319s0002, Kalax.1329s0007, Kalax.1331s0002, Kalax.1334s0001,
Kalax.1348s0003, Kalax.1368s0003, Kalax.1383s0007, Kalax.1418s0002, Kalax.1429s0001, Kalax.1430s0005, Kalax.1502s0003, Kalax.1519s0002, Kalax.1531s0005, Kalax.1580s0003, Kalax.1719s0001, Kalax.1762s0002, Kalax.1948s0001, Kalax.1948s0002, Kalax.2038s0001
